Pathway: O-Antigen nucleotide sugar biosynthesis - Microvirga lotononidis
KEGG pathway mld00541
Organism: Microvirga lotononidis (Prokaryotes > Bacteria > Alphaproteobacteria > Microvirga)
Projected from a reference pathway through KEGG orthologs, so not all of it need apply to this organism.
Class: Metabolism > Glycan biosynthesis and metabolism

The O-antigen is a repetitive glycan polymer with a repeat unit of two to six sugar residues, and comprises the outermost and immunogenic domain of the lipopolysaccharide (map00540). Most of the sugar residues are derived from nucleotide sugars and the genes for their biosynthesis seem to be well conserved among Gram-negative bacterial species. They include UDP-sugars synthesized from Glc-1P via UDP-Glc or from GlcNAc-1P via UDP-GlcNAc, GDP-sugars synthesized from Fru-6P via GDP-Man, and dTDP-sugars and CDP-sugars synthesized from Glc-1P via dTDP-Glc and CDP-Glc, respectively. CMP-sugars are also synthesized from UDP-GlcNAc. The O-antigen nucleotide sugar biosynthesis genes often form gene clusters with glycosyltransferase genes and other processing genes such as for translocation and polymerization.

[dTDP-L-Rha biosynthesis, Glc-1P => dTDP-L-Rha (module M00793, complete in this genome)]
(1) D-Glucose 1-phosphate => dTDP-glucose. dTTP + D-Glucose 1-phosphate <=> Diphosphate + dTDP-glucose (R02328, EC 2.7.7.24). Catalysed by glucose-1-phosphate thymidylyltransferase: U0023_10885, rfbA (U0023_15315).
(2) dTDP-glucose => dTDP-4-oxo-6-deoxy-D-glucose. dTDP-glucose <=> dTDP-4-oxo-6-deoxy-D-glucose + H2O (R06513, EC 4.2.1.46). Catalysed by dTDP-glucose 4,6-dehydratase: rfbB (U0023_15305).
(3) dTDP-4-oxo-6-deoxy-D-glucose <=> dTDP-4-dehydro-beta-L-rhamnose (R06514, EC 5.1.3.13). Catalysed by dTDP-4-dehydrorhamnose 3,5-epimerase: rfbC (U0023_15310).
(4) dTDP-4-dehydro-beta-L-rhamnose => dTDP-L-rhamnose. dTDP-L-rhamnose + NADP+ <=> dTDP-4-dehydro-beta-L-rhamnose + NADPH + H+ (R02777, EC 1.1.1.133). Catalysed by dTDP-4-dehydrorhamnose reductase: rfbD (U0023_04635), U0023_10105.

[Further reactions]
  UDP-glucose => UDP-glucuronate. UDP-glucose + H2O + 2 NAD+ <=> UDP-glucuronate + 2 NADH + 2 H+ (R00286, EC 1.1.1.22). Catalysed by UDPglucose 6-dehydrogenase: U0023_32030, U0023_15740.
  CDP-3,6-dideoxy-D-glucose <=> CDP-3,6-dideoxy-D-mannose (R04266, EC 5.1.3.10). Catalysed by CDP-paratose 2-epimerase: U0023_10910.
  UDP-N-acetyl-alpha-D-glucosamine => UDP-N-acetyl-2-amino-2-deoxy-D-glucuronate. UDP-N-acetyl-alpha-D-glucosamine + 2 NAD+ + H2O <=> UDP-N-acetyl-2-amino-2-deoxy-D-glucuronate + 2 NADH + 2 H+ (R00421, EC 1.1.1.136). Catalysed by UDP-N-acetyl-D-glucosamine dehydrogenase: U0023_15285.
  D-Glucose 1-phosphate <=> UDP-glucose. UTP + D-Glucose 1-phosphate <=> Diphosphate + UDP-glucose (R00289, EC 2.7.7.9). Catalysed by UTP--glucose-1-phosphate uridylyltransferase: galU (U0023_05355).
  N-Acetyl-alpha-D-glucosamine 1-phosphate => UDP-N-acetyl-alpha-D-glucosamine. UTP + N-Acetyl-alpha-D-glucosamine 1-phosphate <=> Diphosphate + UDP-N-acetyl-alpha-D-glucosamine (R00416, EC 2.7.7.23). Catalysed by bifunctional UDP-N-acetylglucosamine pyrophosphorylase / glucosamine-1-phosphate N-acetyltransferase: glmU (U0023_19540), U0023_32550.

[Other genes on the map]
  galE (U0023_11780): UDP-glucose 4-epimerase GalE [K01784; EC 5.1.3.2]
  galE (U0023_16680): UDP-glucose 4-epimerase GalE [K01784; EC 5.1.3.2]
  glf (U0023_10100): UDP-galactopyranose mutase [K01854; EC 5.4.99.9]
  U0023_08695: NAD-dependent epimerase [K08679; EC 5.1.3.6]

[Compounds on the reference map, across all species]
UDP-glucose; UDP-N-acetyl-alpha-D-glucosamine; UDP-alpha-D-galactose; D-Fructose 6-phosphate; GDP-mannose; D-Glucose 1-phosphate; CMP-N-acetylneuraminate; UDP-glucuronate; UDP-N-acetyl-D-galactosamine; N-Acetylneuraminate; D-Mannose 6-phosphate; GDP-L-fucose; CDP-glucose; UDP-D-galacturonate; D-Mannose 1-phosphate; N-Acetyl-D-mannosamine; dTDP-4-dehydro-beta-L-rhamnose; dTDP-glucose; UDP-N-acetyl-D-mannosamine; CDP-4-dehydro-6-deoxy-D-glucose; GDP-4-dehydro-6-deoxy-D-mannose; CDP-abequose; UDP-L-iduronate; GDP-6-deoxy-D-talose; GDP-6-deoxy-D-mannose; dTDP-6-deoxy-beta-L-talose; dTDP-L-rhamnose; CDP-3,6-dideoxy-D-glucose; CDP-3,6-dideoxy-D-mannose; UDP-alpha-D-galactofuranose; dTDP-4-amino-4,6-dideoxy-D-glucose; CDP-4-dehydro-3,6-dideoxy-D-glucose; dTDP-4-amino-4,6-dideoxy-D-galactose; N-Acetyl-alpha-D-glucosamine 1-phosphate; UDP-N-acetyl-2-amino-2-deoxy-D-glucuronate; UDP-2-acetamido-4-dehydro-2,6-dideoxyglucose; UDP-2-acetamido-4-amino-2,4,6-trideoxy-alpha-D-glucose; dTDP-4-acetamido-4,6-dideoxy-D-glucose; UDP-N-acetyl-D-mannosaminouronate; dTDP-D-fucose; dTDP-4-oxo-6-deoxy-D-glucose; dTDP-3-oxo-6-deoxy-D-glucose; dTDP-3-amino-3,6-dideoxy-D-glucose; UDP-N-acetyl-D-galactosaminuronic acid; CDP-4-dehydro-3,6-dideoxy-D-glucose epimer; CDP-ascarylose; UDP-2,3-diacetamido-2,3-dideoxy-alpha-D-glucuronate; UDP-2,3-diacetamido-2,3-dideoxy-alpha-D-mannuronate; UDP-2-acetamido-2,6-dideoxy-beta-L-arabino-hexos-4-ulose; dTDP-3-amino-3,6-dideoxy-alpha-D-galactopyranose; dTDP-3-dehydro-6-deoxy-alpha-D-galactopyranose; UDP-4-amino-4,6-dideoxy-N-acetyl-beta-L-altrosamine; UDP-2,4-bis(acetamido)-2,4,6-trideoxy-beta-L-altropyranose; 2,4-Bis(acetamido)-2,4,6-trideoxy-beta-L-altropyranose; Pseudaminic acid; CMP-pseudaminic acid; dTDP-3-acetamido-3,6-dideoxy-alpha-D-galactopyranose; UDP-2-acetamido-3-amino-2,3-dideoxy-alpha-D-glucuronate; UDP-2-acetamido-2-deoxy-alpha-D-ribo-hex-3-uluronate; dTDP-4-acetamido-4,6-dideoxy-alpha-D-galactose; GDP-4-dehydro-3,6-dideoxy-alpha-D-mannose; GDP-beta-L-colitose; GDP-4-amino-4,6-dideoxy-alpha-D-mannose; GDP-4-acetamido-4,6-dideoxy-alpha-D-mannose; dTDP-alpha-D-fucofuranose; UDP-2-acetamido-2,6-dideoxy-beta-L-talose; UDP-2-acetamido-2,6-dideoxy-beta-L-lyxo-4-hexulose; UDP-N-acetyl-beta-L-fucosamine; UDP-2-acetamido-2-deoxy-alpha-D-galacturonamide; UDP-2,3-dideoxy-2-acetamido-3-acetamidino-alpha-D-mannuronic acid; UDP-2-acetamido-4-(D-alanylamino)-2,4,6-trideoxy-alpha-D-glucopyranose; UDP-2-acetamido-4-(D-alanylamino)-2,4,6-trideoxy-alpha-D-mannopyranose; 2-Acetamido-4-(D-alanylamino)-2,4,6-trideoxy-D-mannopyranose; 5-N-Acetyl-7-N-(D-alanyl)-legionaminic acid; CMP-5-N-acetyl-7-N-(D-alanyl)-legionaminic acid; UDP-2,4-diacetamido-2,4,6-trideoxy-beta-L-idose; UDP-2,4-diacetamido-2,4,6-trideoxy-beta-L-gulose; 2,4-Diacetamido-2,4,6-trideoxy-beta-L-gulose; 5,7-Diacetamido-3,5,7,9-tetradeoxy-L-glycero-D-galacto-non-2-ulosonic acid; CMP-5,7-diacetamido-3,5,7,9-tetradeoxy-L-glycero-D-galacto-non-2-ulosonic acid; dTDP-3-acetamido-3,6-dideoxy-alpha-D-glucose; UDP-2-acetamido-2,6-dideoxy-beta-L-mannose; UDP-2-acetamido-2,6-dideoxy-beta-L-glucose; UDP-2-acetamido-2,6-dideoxy-alpha-D-galactose; UDP-2-acetamido-2,6-dideoxy-alpha-D-glucose; UDP-2,6-dideoxy-2-acetamidino-beta-L-galactose; UDP-4-amino-4,6-dideoxy-N-acetyl-beta-L-idosamine; GDP-N-formyl-alpha-D-perosamine; UDP-2-acetamido-4-amino-2,4,6-trideoxy-D-galactose; UDP-2-acetamido-2-deoxy-L-altruronic acid

[Modules complete in this genome]
  dTDP-L-Rha biosynthesis, Glc-1P => dTDP-L-Rha (M00793)

[Related pathways]
  Amino sugar and nucleotide sugar metabolism
